Organism: Desulfoluna butyratoxydans. Proteins placed by automatic annotation (unreviewed entries).

Member: enoyl-[acyl-carrier-protein] reductase (NADH) (EC 1.3.1.9). Genes: MSL71_9240 (A0A4U8YI34), MSL71_9250 (A0A4U8YIX9)
  a 2,3-saturated acyl-[ACP] + NAD(+) = a (2E)-enoyl-[ACP] + NADH + H(+) [RHEA:10240]
Member: beta-ketoacyl-[acyl-carrier-protein] synthase III (EC 2.3.1.180). Genes: fabH (MSL71_43810, A0A4U8YS37)
  malonyl-[ACP] + acetyl-CoA + H(+) = 3-oxobutanoyl-[ACP] + CO2 + CoA [RHEA:12080]
Member: 3-oxoacyl-[acyl-carrier-protein] reductase (EC 1.1.1.100). Genes: MSL71_15950 (A0A4U8YQD4)
  a (3R)-hydroxyacyl-[ACP] + NADP(+) = a 3-oxoacyl-[ACP] + NADPH + H(+) [RHEA:17397]
Other members. Genes: acpP (MSL71_15940, A0A4U8YJW7)

Pathway: fatty acid biosynthesis (lipid metabolism) in Desulfoluna butyratoxydans.
